Organism: Enterococcus florum. Proteins placed by automatic annotation (unreviewed entries).

Sub-pathway: CO(2) and NH(3) from carbamoyl phosphate
Step 1 of 1: carbamate kinase (EC 2.7.2.2). Genes: arcC-3_2 (NRIC_32510, A0A4P5PBF9), arcC-3_1 (NRIC_28330, A0A4P5PH06), arcC2 (NRIC_31600, A0A4V0WPW4)
  hydrogencarbonate + NH4(+) + ATP = carbamoyl phosphate + ADP + H2O + H(+) [RHEA:10152]

Pathway: carbamoyl phosphate degradation (metabolic intermediate metabolism) in Enterococcus florum.
